Organism: Paraburkholderia ultramafica. Proteins placed by automatic annotation (unreviewed entries).

Sub-pathway: iminoaspartate from L-aspartate (dehydrogenase route)
Step 1 of 1: aspartate dehydrogenase (EC 1.4.1.21). Genes: nadX (LMG28614_04545, A0A6S7BEY4)
  L-aspartate + NADP(+) + H2O = oxaloacetate + NH4(+) + NADPH + H(+) [RHEA:11784]
  L-aspartate + NAD(+) + H2O = oxaloacetate + NH4(+) + NADH + H(+) [RHEA:11788]

Sub-pathway: iminoaspartate from L-aspartate (oxidase route)
Step 1 of 1: L-aspartate oxidase (EC 1.4.3.16). Genes: nadB (LMG28614_05067, A0A6S7BH59)
  L-aspartate + O2 = iminosuccinate + H2O2 [RHEA:25876]

Sub-pathway: nicotinate D-ribonucleotide from nicotinate
Step 1 of 1: nicotinate phosphoribosyltransferase (EC 6.3.4.21). Genes: pncB2 (LMG28614_06405, A0A6S7BX02)
  5-phospho-alpha-D-ribose 1-diphosphate + nicotinate + ATP + H2O = nicotinate beta-D-ribonucleotide + ADP + phosphate + diphosphate [RHEA:36163]

Sub-pathway: quinolinate from L-kynurenine
Step 2 of 3: kynureninase (EC 3.7.1.3). Genes: kynU (LMG28614_01825, A0A6S7C910)
  L-kynurenine + H2O = anthranilate + L-alanine + H(+) [RHEA:16813]
  3-hydroxy-L-kynurenine + H2O = 3-hydroxyanthranilate + L-alanine + H(+) [RHEA:25143]
Step 3 of 3: 3-hydroxyanthranilate 3,4-dioxygenase (EC 1.13.11.6). Genes: nbaC (LMG28614_06308, A0A6S7DGX3)
  3-hydroxyanthranilate + O2 = (2Z,4Z)-2-amino-3-carboxymuconate 6-semialdehyde [RHEA:17953]

Sub-pathway: quinolinate from iminoaspartate
Step 1 of 1: quinolinate synthase (EC 2.5.1.72). Genes: nadA (LMG28614_05069, A0A6S7BHM2)
  iminosuccinate + dihydroxyacetone phosphate = quinolinate + phosphate + 2 H2O + H(+) [RHEA:25888]

Sub-pathway: nicotinate D-ribonucleotide from quinolinate
Step 1 of 1: nicotinate-nucleotide diphosphorylase (carboxylating) (EC 2.4.2.19). Genes: nadC_1 (LMG28614_05068, A0A6S7CX52)
  nicotinate beta-D-ribonucleotide + CO2 + diphosphate = quinolinate + 5-phospho-alpha-D-ribose 1-diphosphate + 2 H(+) [RHEA:12733]

Sub-pathway: deamido-NAD(+) from nicotinate D-ribonucleotide
Step 1 of 1: nicotinate-nucleotide adenylyltransferase (EC 2.7.7.18). Genes: nadD (LMG28614_03298, A0A6S7B953)
  nicotinate beta-D-ribonucleotide + ATP + H(+) = deamido-NAD(+) + diphosphate [RHEA:22860]

Sub-pathway: NAD(+) from deamido-NAD(+) (L-Gln route)
Step 1 of 1: NAD(+) synthase (glutamine-hydrolyzing) (EC 6.3.5.1). Genes: nadE_2 (LMG28614_03081, A0A6S7B7G8)
  deamido-NAD(+) + L-glutamine + ATP + H2O = L-glutamate + AMP + diphosphate + NAD(+) + H(+) [RHEA:24384]

Sub-pathway: NAD(+) from deamido-NAD(+) (ammonia route)
Step 1 of 1: NAD(+) synthase (EC 6.3.1.5). Genes: nadE_1 (LMG28614_00063, A0A6S7ARP4)
  deamido-NAD(+) + NH4(+) + ATP = AMP + diphosphate + NAD(+) + H(+) [RHEA:21188]

Not placed at a step:
Other members. Genes: nadC_2 (LMG28614_06510, A0A6S7D582)

Pathway: NAD(+) biosynthesis (cofactor biosynthesis) in Paraburkholderia ultramafica.
